Teichoic acid biosynthesis - Ruminococcus sp. SR1/5
KEGG pathway rum00552
Organism: Ruminococcus sp. SR1/5 (Prokaryotes > Bacteria > Clostridia > Ruminococcus)
Genes are placed on KEGG's reference pathway by orthology. The organism may not use every step.
Only part of this genome's gene assignments is listed here.
Class: Metabolism > Glycan biosynthesis and metabolism

Reactions:
di-trans,poly-cis-Undecaprenyl diphosphate => di-trans,poly-cis-Undecaprenyl phosphate. di-trans,poly-cis-Undecaprenyl diphosphate + H2O <=> di-trans,poly-cis-Undecaprenyl phosphate + Orthophosphate (R05627, EC 3.6.1.27). Catalysed by undecaprenyl-diphosphatase: CK1_06740, CK1_38960.
CDP-glycerol + 4-O-[(2R)-1-Glycerophospho]-N-acetyl-beta-D-mannosaminyl-(1->4)-N-acetyl-alpha-D-glucosaminyl-diphospho-ditrans,octacis-undecaprenol => PolyGroP-WTA. n CDP-glycerol + 4-O-[(2R)-1-Glycerophospho]-N-acetyl-beta-D-mannosaminyl-(1->4)-N-acetyl-alpha-D-glucosaminyl-diphospho-ditrans,octacis-undecaprenol <=> n CMP + PolyGroP-WTA (R12861, EC 2.7.8.12). Catalysed by CDP-glycerol glycerophosphotransferase: CK1_38940.
UDP-2-acetamido-4-dehydro-2,6-dideoxyglucose => UDP-AATGal. UDP-2-acetamido-4-dehydro-2,6-dideoxyglucose + L-Glutamate <=> UDP-AATGal + 2-Oxoglutarate (R12906, EC 2.6.1.-). Catalysed by UDP-4-amino-4,6-dideoxy-N-acetyl-beta-L-altrosamine / UDP-2-acetamido-4-dehydro-2,6-dideoxyglucose transaminase: CK1_17570.

Other genes on the map:
CK1_39050: polyisoprenyl-teichoic acid--peptidoglycan teichoic acid transferase [K01005; EC 2.7.8.-]
